Drug metabolism - other enzymes in unclassified Oscillibacter (metagenomic species pangenome msp_0874)
Subsystem of Gut microbiome atlas model msp_0874, a genome-scale metabolic model of unclassified Oscillibacter (metagenomic species pangenome msp_0874). It holds 12 reactions.
The model file names no subsystems; reactions are grouped by the subsystem or pathway that their identifiers have in BiGG, VMH, KEGG or MetaCyc, so a group may be only a fragment of its pathway.

- NH3 + Doxifluridine → H2O + H+ + 5'-Deoxy-5-fluorocytidine in the cytosol. 5'-deoxy-5-fluorocytidine aminohydrolase (EC 3.5.4.5), no gene assigned.
- H2O + 5-Fluorodihydrouracil → H+ + 2-Fluoro-3-ureidopropionic acid in the cytosol. 5,6-dihydro-5-fluorouracil amidohydrolase (EC 3.5.2.2), no gene assigned.
- H2O + 2 H+ + 2-Fluoro-3-ureidopropionic acid → CO2 + NH3 + alpha-Fluoro-beta-alanine in the cytosol. alpha-fluoro-beta-ureidopropionic acid amidohydrolase (EC 3.5.1.6), no gene assigned.
- Ribose 1-phosphate + 5-FU ⇌ Phosphate + H+ + 5-Fluorouridine in the cytosol. 5-fluorouridine:phosphate alpha-D-ribosyltransferase (EC 2.4.2.3), no gene assigned.
- ATP + 5-Fluorouridine ⇌ ADP + 5-Fluorouridine monophosphate in the cytosol. ATP:5-fluorouridine 5'-phosphotransferase (EC 2.7.1.48), no gene assigned.
- PRPP + 5-FU → PPi + 5-Fluorouridine monophosphate in the cytosol. 5-fluorouridine monophosphate:diphosphate (EC 2.4.2.10), no gene assigned.
- PRPP + Mercaptopurine ⇌ PPi + 6-Thioinosine 5'-monophosphate in the cytosol. 6-thioinosine 5'-monophosphate:diphosphate (EC 2.4.2.8), no gene assigned.
- H2O + NAD + 6-Thioinosine 5'-monophosphate ⇌ NADH + H+ + 6-Thioxanthine 5'-monophosphate in the cytosol. 6-thioinosine 5'-monophosphate:NAD+ oxidoreductase (EC 1.1.1.205), no gene assigned.
- PRPP + 6-Methylmercaptopurine → PPi + 6-Methylthioinosine-5'-monophosphate in the cytosol. 6-methylthiopurine 5'-monophosphate ribonucleotide:diphosphate (EC 2.4.2.8), no gene assigned.
- PRPP + Thioguanine ⇌ PPi + 6-Thioguanosine monophosphate in the cytosol. 6-thioguanosine monophosphate:diphosphate (EC 2.4.2.8), no gene assigned.
- PPi + AMP + L-Glutamate + H+ + 6-Thioguanosine monophosphate → H2O + ATP + L-Glutamine + 6-Thioxanthine 5'-monophosphate in the cytosol. 6-thioxanthine 5'-monophosphate:L-glutamine amido-ligase (EC 6.3.5.2), no gene assigned.
- H2O + SN-38G → Glucuronate + SN-38 in the cytosol. SN38 glucuronide glucuronosohydrolase (EC 3.2.1.31), no gene assigned.